Organism: Alteromonas marina. Proteins placed by automatic annotation (unreviewed entries).

Sub-pathway: sulfite from sulfate
Step 1 of 3: sulfate adenylyltransferase (EC 2.7.7.4). Genes: cysN (RJ41_02685, A0A0B3Y3K3), cysD (RJ41_02700, A0A0B3YFK9)
  sulfate + ATP + H(+) = adenosine 5'-phosphosulfate + diphosphate [RHEA:18133]
Step 2 of 3: adenylyl-sulfate kinase (EC 2.7.1.25). Genes: cysC (RJ41_02695, A0A0B3YHC5)
  adenosine 5'-phosphosulfate + ATP = 3'-phosphoadenylyl sulfate + ADP + H(+) [RHEA:24152]
Step 3 of 3: phosphoadenylyl-sulfate reductase (thioredoxin) (EC 1.8.4.8). Genes: cysH (RJ41_00955, A0A0B3ZGL8)
  [thioredoxin]-disulfide + sulfite + adenosine 3',5'-bisphosphate + 2 H(+) = [thioredoxin]-dithiol + 3'-phosphoadenylyl sulfate [RHEA:11724]

Sub-pathway: hydrogen sulfide from sulfite (NADPH route)
Step 1 of 1: assimilatory sulfite reductase (NADPH) (EC 1.8.1.2). Genes: cysI (RJ41_00960, A0A0B3Y634), RJ41_00965 (A0A0B3YS89)
  hydrogen sulfide + 3 NADP(+) + 3 H2O = sulfite + 3 NADPH + 4 H(+) [RHEA:13801]

Pathway: hydrogen sulfide biosynthesis (sulfur metabolism) in Alteromonas marina.
